Organism: Mus musculus (translated from human by orthology)
Evidence: text mining, prediction, high-throughput screens or automatic expansion of pathway diagrams; not curated as such by hand

Text-mined or predicted regulation:
Transcription factors without a cited paper, each regulates transcription of [this gene product]: Cebpa, Ctcf, Egr1, Fos, Foxa1, Gata2, Gata3, Hnf4a, Runx1, Stat1, Tal1, Tfap2c, Tp53 [PAZAR, DoRothEA confidence D]; Deaf1, Hmbox1 [ReMap, DoRothEA confidence D]; Ep300 [ENCODE-distal]; Ets1 [ARACNe-GTEx, PAZAR, DoRothEA confidence D]; Gtf2b [ENCODE-proximal]

Target: Arl15
Identifier: Q8BGR6
Protein name: ADP-ribosylation factor-like protein 15